# Taurine and hypotaurine metabolism - Lacticaseibacillus zeae
KEGG pathway lze00430
Organism: Lacticaseibacillus zeae (Prokaryotes > Bacteria > Bacilli > Lacticaseibacillus)
Genes are placed on KEGG's reference pathway by orthology. The organism may not use every step.
Class: Metabolism > Metabolism of other amino acids

Phosphate acetyltransferase-acetate kinase pathway, acetyl-CoA => acetate (module M00579, complete in this genome):
Step 1: Acetyl-CoA <=> Acetyl phosphate. Acetyl-CoA + Orthophosphate <=> CoA + Acetyl phosphate (R00230, EC 2.3.1.8). Catalysed by phosphate acetyltransferase: pta (KG087_04685).
Step 2: Acetyl phosphate <=> Acetate. ATP + Acetate <=> ADP + Acetyl phosphate (R00315, EC 2.7.2.1). Catalysed by acetate kinase: KG087_00800, KG087_10170.

Further reactions:
Taurine => 5-L-Glutamyl-taurine. (5-L-Glutamyl)-peptide + Taurine <=> Peptide + 5-L-Glutamyl-taurine (R01687, EC 2.3.2.2). Catalysed by gamma-glutamyltranspeptidase / glutathione hydrolase: KG087_00940.
L-Alanine <=> Pyruvate. L-Alanine + NAD+ + H2O <=> Pyruvate + Ammonia + NADH + H+ (R00396, EC 1.4.1.1). Catalysed by alanine dehydrogenase: ald (KG087_10200).

Modules complete in this genome:
Phosphate acetyltransferase-acetate kinase pathway, acetyl-CoA => acetate (M00579)
